Gut microbiome atlas model msp_0290: Pyruvate metabolism
Organism: Anaeromassilibacillus sp. Marseille-P3876 (metagenomic species pangenome msp_0290)
12 reactions.
The model file names no subsystems; reactions are grouped by the subsystem or pathway that their identifiers have in BiGG, VMH, KEGG or MetaCyc, so a group may be only a fragment of its pathway.

1. (S)-Malate:NADP+ oxidoreductase(oxaloacetate-decarboxylating), EC 1.1.1.38, 1.1.1.39, 1.1.1.40, 4.1.1.3
   NAD + L-Malate ⇌ NADH + CO2 + Pyruvate  (cytosol)

2. ATP:pyruvate,water phosphotransferase, EC 2.7.9.2
   H2O + ATP + Pyruvate → Phosphate + AMP + Phosphoenolpyruvate + H+  (cytosol)

3. ATP:pyruvate,orthophosphate phosphotransferase, EC 2.7.9.1
   PPi + AMP + Phosphoenolpyruvate → ATP + Phosphate + Pyruvate + H+  (cytosol)

4. Acetyl-CoA:formate C-acetyltransferase, EC 2.3.1.54
   CoA + Pyruvate → Acetyl-CoA + Formate  (cytosol)

5. (S)-Malate:NADP+ oxidoreductase(oxaloacetate-decarboxylating), EC 1.1.1.38, 1.1.1.39, 1.1.1.40, 4.1.1.3
   NADP + L-Malate ⇌ NADPH + CO2 + Pyruvate  (cytosol)

6. (R)-Lactate:NAD+ oxidoreductase, EC 1.1.1.28
   NADH + Pyruvate + H+ → NAD + D-Lactate  (cytosol)

7. NTP:pyruvate O2-phosphotransferase, EC 2.7.1.40
   Phosphoenolpyruvate + NDP → Pyruvate + NTP  (cytosol)

8. Oxaloacetate carboxy-lyase, EC 4.1.1.3
   Oxaloacetate + H+ → CO2 + Pyruvate  (cytosol)

9. Acetyl adenylate:CoA ligase (AMP-forming), EC 6.2.1.1
   CoA + Acetyl adenylate → AMP + Acetyl-CoA  (cytosol)

10. Acetate:CoA ligase (AMP-forming), EC 6.2.1.1
   PPi + Acetyl adenylate → ATP + Acetate + H+  (cytosol)

11. S-(2-Hydroxyacyl)glutathione hydrolase, EC 3.1.2.6
   H2O + (R)-S-Lactoylglutathione → GSH + H+ + D-Lactate  (cytosol)

12. (R)-S-Lactoylglutathione methylglyoxal-lyase (isomerizing), EC 4.4.1.5
   (R)-S-Lactoylglutathione → GSH + 2-Oxopropanal  (cytosol)